Pathway: Hepatitis B - Tupaia chinensis (Chinese tree shrew)
KEGG pathway tup05161
Organism: Tupaia chinensis (Chinese tree shrew) (Eukaryotes > Animals > Mammals > Scandentia)
Projected from a reference pathway through KEGG orthologs, so not all of it need apply to this organism.
Class: Human Diseases > Infectious disease: viral

Hepatitis B virus (HBV) is an enveloped virus and contains a partially double-stranded relaxed circular DNA (RC-DNA) genome. After entry into hepatocytes, HBV RC-DNA is transported to the nucleus and converted into a covalently closed circular molecule cccDNA. The cccDNA is the template for transcription of all viral RNAs including the pregenomic RNA (pgRNA), encoding for 7 viral proteins: large, middle, and small envelope proteins (LHBs, MHBs, and SHBs) that form the surface antigen (HBsAg), the core antigen (HBcAg), the e antigen (HBeAg), the HBV polymerase, and the regulatory protein X (HBx). The pgRNA interacts with the viral polymerase protein to initiate the encapsidation into the core particles. Through endoplasmic reticulum, the core particles finish assembling with the envelope proteins and are released. HBV infection leads to a wide spectrum of liver diseases raging from chronic hepatitis, cirrhosis to hepatocellular carcinoma. The mechanism of liver injury is still not clear. However, HBV proteins target host proteins, involved in a variety of functions, thus regulating transcription, cellular signaling cascades, proliferation, differentiation, and apoptosis.

## Interactions and regulation (reference wiring, genes placed by orthology)
* TGFB1/TGFB2/TGFB3 activates the complex of TGFBR1 + TGFBR2.
* TGFBR1 activates SMAD3 by phosphorylation.
* SMAD3 changes state to SMAD3.
* SMAD3 induces expression of CDKN1A.
* MAPK8/MAPK10/MAPK9 activates SMAD3 by phosphorylation.
* SMAD3 induces expression of MYC.
* EGR2/EGR3 induces expression of FASLG.
* EGR2/EGR3 binds EP300/CREBBP.
* NFKB1 inhibits NFKB1/RELA.
* NFKB1/RELA induces expression of MMP9 and BCL2.
* NFKB1/RELA dissociates from NFKBIA.
* FASLG activates FAS.
* FAS activates FADD.
* FADD activates the complex of CASP8 + CASP10.
* The complex of CASP8 + CASP10 activates BID and CASP3/102487119 [CASP3].
* PIK3CA group (PIK3CA, PIK3CD, PIK3CB, PIK3R2, PIK3R3, PIK3R1, 106736453 [PIK3CA_B_D]) indirectly activates AKT2/AKT3/AKT1 by phosphorylation.
* AKT2/AKT3/AKT1 activates CHUK/IKBKB/IKBKG by phosphorylation.
* AKT2/AKT3/AKT1 inhibits BAD by phosphorylation.
* CHUK/IKBKB/IKBKG activates NFKBIA.
* 102489486 [CASP12] activates CASP3/102487119 [CASP3].
* TP53 induces expression of BAX, FAS and CDKN1A.
* CDKN1A inhibits the complex of CCNE1/CCNE2 + CDK2 and the complex of CDK2 + CCNA2/CCNA1.
* The complex of CCNE1/CCNE2 + CDK2 activates RB1.
* RB1 dissociates from E2F1/E2F2/E2F3.
* BCL2 inhibits BAX.
* APAF1 activates CASP9.
* APAF1 binds 102468854 [CYC] group (102468854 [CYC], 102479545 [CYC], 102492983 [CYC], 102496191 [CYC], 102503296 [CYC], 102503343 [CYC], 106733204 [CYC], 106734104 [CYC], 106734874 [CYC], 106735223 [CYC], 106735631 [CYC], 106735729 [CYC], 106735920 [CYC]).
* CASP9 activates CASP3/102487119 [CASP3].
* BIRC5 inhibits CASP9 and CASP3/102487119 [CASP3].
* ATP6AP1 binds PRKCA/PRKCB/PRKCG.
* CCNE1/CCNE2 dissociates from RB1.
* JAK1 group (JAK1, JAK2, JAK3, TYK2) activates STAT1 group (STAT1, STAT2, STAT4, STAT5A, STAT5B, STAT6) and STAT3 by phosphorylation.
* MAPK8/MAPK10/MAPK9 activates JUN and SMAD4.
* NFATC1 group (NFATC1, NFATC2, NFATC3, NFATC4) induces expression of TNF.
* Calcium cation activates PTK2B.
* PTK2B activates SRC.
* SRC activates GRB2.
* GRB2 activates SOS2/SOS1.
* SOS2/SOS1 activates HRAS/KRAS/NRAS.
* HRAS/KRAS/NRAS activates ARAF/BRAF/RAF1 and MAP3K1.
* ARAF/BRAF/RAF1 activates MAP2K1/MAP2K2 by phosphorylation.
* MAP2K1/MAP2K2 activates MAPK3/MAPK1 by phosphorylation.
* MAPK3/MAPK1 indirectly activates CREB1 group (CREB1, CREB3, CREB3L2, CREB3L3, CREB3L1, CREB3L4, ATF2, ATF4, CREB5, ATF6B, 102468245 [CREB3]) by phosphorylation.
* PRKCA/PRKCB/PRKCG activates ARAF/BRAF/RAF1.
* NFKBIA dissociates from NFKB1/RELA.
* The complex of CREB1 group + ATF2 induces expression of CXCL8 and PCNA.
* JUN/FOS induces expression of MMP9.
* TLR2 activates the complex of MYD88 + TIRAP.
* The complex of MYD88 + TIRAP activates the complex of IRAK1 + IRAK4.
* The complex of IRAK1 + IRAK4 activates TIRAP.
* NFKB1/RELA induces expression of TNF and IL6 group (IL6, 102490996 [IL6], 106733357 [IL6], 106733358 [IL6], 106733575 [IL6], 106733746 [IL6], 106734037 [IL6], 106734038 [IL6], 106734039 [IL6]).
* IRAK4 activates TLR4 and TRAF6.
* TLR4 activates TICAM2.
* TICAM2 activates TICAM1.
* TICAM1 activates TRAF3.
* TRAF3 activates TBK1.
* TRAF6 activates TAB1.
* TLR3 activates TICAM1.
* MAP3K7 activates CHUK/IKBKB/IKBKG, MAP2K1/MAP2K2, MAP2K3/MAP2K6 and MAP2K4/MAP2K7 by phosphorylation.
* CHUK/IKBKB/IKBKG phosphorylates NFKBIA.
* MAP2K3/MAP2K6 activates MAPK13 group (MAPK13, MAPK11, MAPK14, MAPK12) by phosphorylation.
* MAPK13 group activates MAPK8 group (MAPK8, MAPK10, MAPK9, JUN).
* MAP2K1/MAP2K2 activates MAPK13 group and MAPK8/MAPK10/MAPK9 by phosphorylation.
* MAPK8/MAPK10/MAPK9 activates SRC.
* MAPK8/MAPK10/MAPK9 activates MAPK8 group by phosphorylation.
* 102469574 [IFNA] group (102469574 [IFNA], 102472952 [IFNA], 102475056 [IFNA], 102475482 [IFNA], 102475884 [IFNA], 102498386 [IFNA], 106733346 [IFNA]) activates IFNAR1.
* IFNAR1 indirectly activates the complex of STAT1 + STAT2 by phosphorylation.
* The complex of STAT1 + STAT2 induces expression of MYD88.
* IFIH1 activates MAVS.
* MAVS activates TRAF3.
* The complex of TBK1 + IKBKE activates IRF3/IRF7 by phosphorylation.
* IRF3/IRF7 induces expression of 102469574 [IFNA] group and IFNB1.

## Genes
* IKBKB (102467954): inhibitor of nuclear factor kappa B kinase subunit beta [K07209; EC 2.7.11.10]
* NFATC4 (102468121): nuclear factor of activated T-cells 4 [K17334]
* EP300 (102468175): E1A binding protein p300 [K04498; EC 2.3.1.48]
* 102468245: cyclic AMP-responsive element-binding protein 3-like [K09048]
* CCNE1 (102468317): cyclin E1 [K06626]
* 102468854: cytochrome c [K08738]
* EGR3 (102468928): early growth response 3 [K12497]
* CREB3 (102469074): cAMP responsive element binding protein 3 [K09048]
* PRKCB (102469271): protein kinase C beta [K19662; EC 2.7.11.13]
* PIK3R2 (102469401): phosphoinositide-3-kinase regulatory subunit 2 [K02649]
* 102469574: interferon alpha [K05414]
* CASP9 (102470940): caspase 9 [K04399; EC 3.4.22.62]
* CXCL8 (102471344): C-X-C motif chemokine ligand 8 [K10030]
* TRAF3 (102471499): TNF receptor associated factor 3 [K03174]
* TIRAP (102471752): TIR domain containing adaptor protein [K05403]
* BAX (102471776): BCL2 associated X, apoptosis regulator [K02159]
* JAK1 (102471806): Janus kinase 1 [K11217; EC 2.7.10.2]
* CREB3L2 (102471928): cAMP responsive element binding protein 3 like 2 [K09048]
* JAK3 (102471949): Janus kinase 3 [K11218; EC 2.7.10.2]
* AKT2 (102472172): AKT serine/threonine kinase 2 [K04456; EC 2.7.11.1]
* MAPK8 (102472233): mitogen-activated protein kinase 8 [K04440; EC 2.7.11.24]
* DDB2 (102472614): damage specific DNA binding protein 2 [K10140]
* CASP3 (102472926): caspase 3 [K02187; EC 3.4.22.56]
* 102472952: interferon alpha [K05414]
* SMAD3 (102473158): SMAD family member 3 [K23605]
* ATF2 (102473406): activating transcription factor 2 [K04450]
* IRAK1 (102473549): interleukin 1 receptor associated kinase 1 [K04730; EC 2.7.11.1]
* EGR2 (102474116): early growth response 2 [K12496]
* AKT3 (102474297): AKT serine/threonine kinase 3 [K04456; EC 2.7.11.1]
* BCL2 (102474592): BCL2, apoptosis regulator [K02161]
* 102475056: interferon alpha [K05414]
* MAVS (102475194): mitochondrial antiviral signaling protein [K12648]
* CCNA2 (102475396): cyclin A2 [K06627]
* STAT4 (102475477): signal transducer and activator of transcription 4 [K11222]
* 102475482: interferon alpha [K05414]
* MAPK10 (102475730): mitogen-activated protein kinase 10 [K04440; EC 2.7.11.24]
* 102475884: interferon alpha [K05414]
* MAP2K1 (102476496): mitogen-activated protein kinase kinase 1 [K04368; EC 2.7.12.2]
* IFIH1 (102476561): interferon induced with helicase C domain 1 [K12647; EC 5.6.2.6]
* FAS (102476587): Fas cell surface death receptor [K04390]
* STAT1 (102476590): signal transducer and activator of transcription 1 [K11220]
* TGFBR1 (102476700): transforming growth factor beta receptor 1 [K04674; EC 2.7.11.30]
* IKBKG (102476758): inhibitor of nuclear factor kappa B kinase subunit gamma [K07210]
* APAF1 (102476798): apoptotic peptidase activating factor 1 [K02084]
* 102476847: ATP-dependent RNA helicase DDX3X [K11594; EC 5.6.2.7]
* SOS2 (102477222): SOS Ras/Rho guanine nucleotide exchange factor 2 [K03099]
* MAP3K7 (102477331): mitogen-activated protein kinase kinase kinase 7 [K04427; EC 2.7.11.25]
* BRAF (102477389): B-Raf proto-oncogene, serine/threonine kinase [K04365; EC 2.7.11.1]
* BID (102477797): BH3 interacting domain death agonist [K04726]
* STAT2 (102477989): signal transducer and activator of transcription 2 [K11221]
* ATF4 (102478154): activating transcription factor 4 [K04374]
* NFATC2 (102478659): nuclear factor of activated T-cells 2 [K17332]
* TAB2 (102478674): TGF-beta-activated kinase 1 and MAP3K7-binding protein 2 [K04404]
* 102479545: cytochrome c [K08738]
* TAB1 (102479566): TGF-beta activated kinase 1 (MAP3K7) binding protein 1 [K04403]
* E2F2 (102479669): E2F transcription factor 2 [K09389]
* TICAM1 (102480594): toll like receptor adaptor molecule 1 [K05842]
* IFNAR1 (102480854): interferon alpha and beta receptor subunit 1 [K05130]
* NFATC1 (102481120): nuclear factor of activated T-cells 1 [K04446]
* IKBKE (102481203): inhibitor of nuclear factor kappa B kinase subunit epsilon [K07211; EC 2.7.11.10]
* MAPK13 (102481241): mitogen-activated protein kinase 13 [K04441; EC 2.7.11.24]
* STAT5A (102481444): signal transducer and activator of transcription 5A [K11223]
* PCNA (102481524): proliferating cell nuclear antigen [K04802]
* PTK2B (102481841): protein tyrosine kinase 2 beta [K05871; EC 2.7.10.2]
* MAP2K6 (102482054): mitogen-activated protein kinase kinase 6 [K04433; EC 2.7.12.2]
* TLR2 (102482498): toll like receptor 2 [K10159]
* TRAF6 (102482652): TNF receptor associated factor 6 [K03175; EC 2.3.2.27]
* MAPK3 (102483057): mitogen-activated protein kinase 3 [K04371; EC 2.7.11.24]
* PIK3CA (102483329): phosphatidylinositol 4,5-bisphosphate 3-kinase catalytic subunit alpha isoform [K00922; EC 2.7.1.153]
* YWHAB (102483469): tyrosine 3-monooxygenase/tryptophan 5-monooxygenase activation protein beta [K16197]
* MAP2K2 (102483700): mitogen-activated protein kinase kinase 2 [K04369; EC 2.7.12.2]
* MAP3K1 (102483890): mitogen-activated protein kinase kinase kinase 1 [K04416; EC 2.7.11.25]
* TBK1 (102484078): TANK binding kinase 1 [K05410; EC 2.7.11.10]
* ATF6B (102484080): activating transcription factor 6 beta [K09049]
* CREB3L3 (102484102): cAMP responsive element binding protein 3 like 3 [K09048]
* PIK3R3 (102484444): phosphoinositide-3-kinase regulatory subunit 3 [K02649]
* PIK3R1 (102484500): phosphoinositide-3-kinase regulatory subunit 1 [K02649]
* TLR3 (102484558): toll like receptor 3 [K05401]
* CREBBP (102484800): CREB binding protein [K04498; EC 2.3.1.48]
* E2F1 (102484832): E2F transcription factor 1 [K17454]
* STAT6 (102485633): signal transducer and activator of transcription 6 [K11225]
* DDX3X (102486006): DEAD-box helicase 3, X-linked [K11594; EC 5.6.2.7]
* TGFBR2 (102486518): transforming growth factor beta receptor 2 [K04388; EC 2.7.11.30]
* CREB5 (102487006): cAMP responsive element binding protein 5 [K09047]
* 102487119: caspase-3-like [K02187; EC 3.4.22.56]
* BIRC5 (102487370): baculoviral IAP repeat containing 5 [K08731]
* NFKB1 (102487413): nuclear factor kappa B subunit 1 [K02580]
* MAPK11 (102487603): mitogen-activated protein kinase 11 [K04441; EC 2.7.11.24]
* IRF7 (102487659): interferon regulatory factor 7 [K09447]
* MMP9 (102487885): matrix metallopeptidase 9 [K01403; EC 3.4.24.35]
* YWHAZ (102488182): tyrosine 3-monooxygenase/tryptophan 5-monooxygenase activation protein zeta [K16197]
* TGFB1 (102488524): transforming growth factor beta 1 [K13375]
* 102489486: caspase-12-like [K04741; EC 3.4.22.-]
* FADD (102489799): Fas associated via death domain [K02373]
* IRF3 (102489835): interferon regulatory factor 3 [K05411]
* CCNA1 (102489925): cyclin A1 [K06627]
* CDKN1A (102490159): cyclin dependent kinase inhibitor 1A [K06625]
* IRAK4 (102490347): interleukin 1 receptor associated kinase 4 [K04733; EC 2.7.11.1]
* RELA (102490451): RELA proto-oncogene, NF-kB subunit [K04735]
* 102490996: interleukin 6 [K05405]
* FOS (102491199): Fos proto-oncogene, AP-1 transcription factor subunit [K04379]
* DDB1 (102491328): damage specific DNA binding protein 1 [K10610]
* CREB3L1 (102491362): cAMP responsive element binding protein 3 like 1 [K09048]
* SRC (102491807): SRC proto-oncogene, non-receptor tyrosine kinase [K05704; EC 2.7.10.2]
* CCNE2 (102492088): cyclin E2 [K06626]
* STAT5B (102492323): signal transducer and activator of transcription 5B [K11224]
* STAT3 (102492738): signal transducer and activator of transcription 3 [K04692]
* AKT1 (102492771): AKT serine/threonine kinase 1 [K04456; EC 2.7.11.1]
* 102492983: cytochrome c [K08738]
* GRB2 (102493080): growth factor receptor bound protein 2 [K04364]
* HRAS (102493230): HRas proto-oncogene, GTPase [K02833]
* ARAF (102493239): A-Raf proto-oncogene, serine/threonine kinase [K08845; EC 2.7.11.1]
* TYK2 (102493753): tyrosine kinase 2 [K11219; EC 2.7.10.2]
* HSPG2 (102493755): heparan sulfate proteoglycan 2 [K06255]
* MAP2K4 (102493856): mitogen-activated protein kinase kinase 4 [K04430; EC 2.7.12.2]
* IFNB1 (102493858): interferon beta 1 [K05415]
* SMAD4 (102494008): SMAD family member 4 [K04501]
* SLC10A1 (102494529): solute carrier family 10 member 1 [K14341]
* SOS1 (102494629): SOS Ras/Rac guanine nucleotide exchange factor 1 [K03099]
* NFKBIA (102494635): NFKB inhibitor alpha [K04734]
* CREB3L4 (102494703): cAMP responsive element binding protein 3 like 4 [K09048]
* ELK1 (102494763): ELK1, ETS transcription factor [K04375]
* ATP6AP1 (102494773): ATPase H+ transporting accessory protein 1 [K03662]
* 102495350: ATP-dependent RNA helicase DDX3X-like [K11594; EC 5.6.2.7]
* MAPK14 (102495693): mitogen-activated protein kinase 14 [K04441; EC 2.7.11.24]
* PRKCA (102495954): protein kinase C alpha [K02677; EC 2.7.11.13]
* IL6 (102496137): interleukin-6 [K05405]
* 102496191: cytochrome c [K08738]
* MAPK1 (102496453): mitogen-activated protein kinase 1 [K04371; EC 2.7.11.24]
* NRAS (102496534): neuroblastoma RAS viral oncogene homolog [K07828]
* CASP10 (102496563): caspase 10 [K04400; EC 3.4.22.63]
* JUN (102496870): Jun proto-oncogene, AP-1 transcription factor subunit [K04448]
* TGFB3 (102497029): transforming growth factor beta 3 [K13377]
* MAPK9 (102497095): mitogen-activated protein kinase 9 [K04440; EC 2.7.11.24]
* PRKCG (102497204): protein kinase C gamma [K19663; EC 2.7.11.13]
* YWHAQ (102497318): tyrosine 3-monooxygenase/tryptophan 5-monooxygenase activation protein theta [K16197]
* RAF1 (102497488): Raf-1 proto-oncogene, serine/threonine kinase [K04366; EC 2.7.11.1]
* TNF (102497973): tumor necrosis factor [K03156]
* BAD (102498069): BCL2 associated agonist of cell death [K02158]
* NFATC3 (102498127): nuclear factor of activated T-cells 3 [K17333]
* CASP8 (102498355): caspase 8 [K04398; EC 3.4.22.61]
* 102498386: interferon alpha [K05414]
* MYD88 (102499350): myeloid differentiation primary response 88 [K04729]
* E2F3 (102499416): E2F transcription factor 3 [K06620]
* MAP2K3 (102499419): mitogen-activated protein kinase kinase 3 [K04432; EC 2.7.12.2]
* RB1 (102499507): RB transcriptional corepressor 1 [K06618]
* CDK2 (102500015): cyclin dependent kinase 2 [K02206; EC 2.7.11.22]
* KRAS (102500069): KRAS proto-oncogene, GTPase [K07827]
* CREB1 (102500092): cAMP responsive element binding protein 1 [K05870]
* TGFB2 (102500482): transforming growth factor beta 2 [K13376]
* PIK3CD (102500530): phosphatidylinositol-4,5-bisphosphate 3-kinase catalytic subunit delta [K00922; EC 2.7.1.153]
* MAP2K7 (102500732): mitogen-activated protein kinase kinase 7 [K04431; EC 2.7.12.2]
* CHUK (102501308): conserved helix-loop-helix ubiquitous kinase [K04467; EC 2.7.11.10]
* TLR4 (102501464): toll like receptor 4 [K10160]
* MAPK12 (102501733): mitogen-activated protein kinase 12 [K04441; EC 2.7.11.24]
* MYC (102501999): v-myc avian myelocytomatosis viral oncogene homolog [K04377]
* JAK2 (102502106): Janus kinase 2 [K04447; EC 2.7.10.2]
* PIK3CB (102502163): phosphatidylinositol-4,5-bisphosphate 3-kinase catalytic subunit beta [K00922; EC 2.7.1.153]
* FASLG (102502878): Fas ligand [K04389]
* TP53 (102503238): tumor protein p53 [K04451]
* 102503296: cytochrome c [K08738]
* VDAC3 (102503299): voltage dependent anion channel 3 [K15041]
* 102503343: cytochrome c [K08738]
* 106733204: cytochrome c [K08738]
* 106733346: interferon alpha [K05414]
* 106733357: interleukin 6 [K05405]
* 106733358: interleukin 6 [K05405]
* 106733575: interleukin 6 [K05405]
* 106733746: interleukin 6 [K05405]
* 106734037: interleukin 6 [K05405]
* 106734038: interleukin 6 [K05405]
* 106734039: interleukin 6 [K05405]
* 106734104: cytochrome c [K08738]
* 106734874: cytochrome c [K08738]
* 106735223: cytochrome c [K08738]
* 106735631: cytochrome c [K08738]
* 106735729: cytochrome c [K08738]
* 106735920: cytochrome c [K08738]
* TICAM2 (106735954): TRIF-related adaptor molecule [K05409]
* 106736453: phosphatidylinositol 4,5-bisphosphate 3-kinase catalytic subunit alpha isoform-like [K00922; EC 2.7.1.153]

## Compounds on the reference map, across all species
Calcium cation

## Diseases
* Hepatitis B (H00412)

## Related pathways
* MAPK signaling pathway; NF-kappa B signaling pathway; Cell cycle; p53 signaling pathway; PI3K-Akt signaling pathway; Apoptosis; Toll-like receptor signaling pathway; RIG-I-like receptor signaling pathway; JAK-STAT signaling pathway
